Nitrogen metabolism in Acanthaster planci

Class: Energy metabolism. Proteins placed by automatic annotation (unreviewed entries).

Member: glutamate synthase (NADH) (EC 1.4.1.14). Genes: LOC110978866 (A0A8B7Y9F7)
  2 L-glutamate + NAD(+) = L-glutamine + 2-oxoglutarate + NADH + H(+) [RHEA:13753]
